A KEGG organism pathway
Organism: Sphingobium phenoxybenzoativorans (Prokaryotes > Bacteria > Alphaproteobacteria > Sphingobium)
Genes are placed on KEGG's reference pathway by orthology. The organism may not use every step.
Only part of this genome's gene assignments is listed here.

Reactions:
- 2,4-Diamino-6-nitrotoluene => 4-Acetamido-2-amino-6-nitrotoluene. 2,4-Diamino-6-nitrotoluene + Acetyl-CoA <=> 4-Acetamido-2-amino-6-nitrotoluene + CoA (R08036, EC 2.3.1.5). Catalysed by arylamine N-acetyltransferase: KFK14_00460.

The pathway described above: Nitrotoluene degradation - Sphingobium phenoxybenzoativorans
KEGG pathway spph00633
Class: Metabolism > Xenobiotics biodegradation and metabolism
